MapMan bin: Protein homeostasis > ubiquitin-proteasome system > ubiquitin-fold protein conjugation > RUB/NEDD8 conjugation (neddylation) > RUB conjugation E2 protein (RCE1)
Species: Sequoiadendron giganteum
Database: MapMan bin assignment (PLAZA 5.0)
Identifier: 19.2.2.3.3
Parent bin: Protein homeostasis > ubiquitin-proteasome system > ubiquitin-fold protein conjugation > RUB/NEDD8 conjugation (neddylation)

Genes assigned to this bin (2):
- SEGI_15652
- SEGI_16467
